UDP-N-acetylgalactosamine biosynthesis

Organism: Lathyrus sativus
Source: Plant Reactome R-LST-1119386; GO: UDP-N-acetylgalactosamine biosynthetic process (GO:0019277)

Inferred computationally, by protein orthology, from the curated rice pathway; names of forms and residue numbers follow that pathway's proteins.

Part of: Secondary metabolism

Steps in order:

Reaction 1: Glucosamine-phosphate N-acetyltransferase
Inputs: Ac-CoA + GlcN6P
Outputs: CoA-SH + AcGlcN6P
Location: cytosol
Enzyme or catalyst: gene-LATHSAT_LOCUS12778, glucosamine 6-phosphate N-acetyltransferase activity (EC 2.3.1.4)
Where:
  Ac-CoA = acetyl-CoA(4-)
  GlcN6P = alpha-D-glucosamine 6-phosphate(1-)
  CoA-SH = coenzyme A(4-)
  AcGlcN6P = N-acetyl-D-glucosamine 6-phosphate(2-)
Leads to: step 2

Reaction 2: Phosphoacetylglucosamine mutase
Inputs: AcGlcN6P
Outputs: AcGlcN1P
Location: cytosol
Enzyme or catalyst: gene-LATHSAT_LOCUS8634, phosphoacetylglucosamine mutase activity (EC 5.4.2.3)
Where:
  AcGlcN1P = N-acetyl-alpha-D-glucosamine 1-phosphate(2-)

Genes (2): gene-LATHSAT_LOCUS12778, gene-LATHSAT_LOCUS8634